A KEGG organism pathway
Organism: Janibacter sp. YB324 (Prokaryotes > Bacteria > Actinomycetota > Janibacter)
Genes are placed on KEGG's reference pathway by orthology. The organism may not use every step.
Only part of this genome's gene assignments is listed here.

Genes
* H7A72_06755: 3-deoxy-7-phosphoheptulonate synthase class II [K01626; EC 2.5.1.54]
* H7A72_08750: anthranilate synthase component I [K01657; EC 4.1.3.27]
* H7A72_02620: AMP-binding protein [K01897; EC 6.2.1.3]
* H7A72_02650: AMP-binding protein [K01897; EC 6.2.1.3]
* H7A72_04505: long-chain fatty acid--CoA ligase [K01897; EC 6.2.1.3]
* H7A72_05430: long-chain fatty acid--CoA ligase [K01897; EC 6.2.1.3]
* H7A72_06695: long-chain fatty acid--CoA ligase [K01897; EC 6.2.1.3]
* H7A72_15725: long-chain fatty acid--CoA ligase [K01897; EC 6.2.1.3]
* H7A72_08490: branched-chain amino acid ABC transporter substrate-binding protein [K01999]
* secA (H7A72_11305): preprotein translocase subunit SecA [K03070; EC 7.4.2.8]
* secE (H7A72_02735): preprotein translocase subunit SecE [K03073]
* secG (H7A72_08445): preprotein translocase subunit SecG [K03075]
* secY (H7A72_02945): preprotein translocase subunit SecY [K03076]
* ffh (H7A72_04885): signal recognition particle protein [K03106; EC 3.6.5.4]
* ftsY (H7A72_04855): fused signal recognition particle receptor [K03110]
* yajC (H7A72_07335): preprotein translocase subunit YajC [K03210]
* yidC (H7A72_16515): YidC/Oxa1 family membrane protein insertase [K03217]
* ribD (H7A72_12085): bifunctional diaminohydroxyphosphoribosylaminopyrimidine deaminase/5-amino-6-(5-phosphoribosylamino)uracil reductase RibD [K11752; EC 3.5.4.26, 1.1.1.193]

The pathway described above: Quorum sensing - Janibacter sp. YB324
KEGG pathway jay02024
Class: Cellular Processes > Cellular community - prokaryotes

Quorum sensing (QS) is a regulatory system that allows bacteria to share information about cell density and adjust gene expression accordingly. All QS bacteria produce and release chemical signal molecules called autoinducers (AIs) that increase in concentration as a function of cell density. The most commonly studied AIs belong to one of the following three categories: acylated homoserine lactones, also referred to as AI-1, used by Gram-negative bacteria; peptide signals, used by Gram-positive bacteria; and AI-2, used by both Gram-negative and Gram-positive bacteria. QS can be divided into at least 4 steps: production of AIs by the bacterial cell; release of AIs, either actively or passively, into the surrounding environment; recognition of AIs by specific receptors; and leading to changes in gene regulation once they exceed a threshold concentration. The processes controlled by QS include virulence, competence, conjugation, antibiotic production, motility, sporulation, and biofilm formation.
